A KEGG organism pathway
Organism: Pedobacter gandavensis (Prokaryotes > Bacteria > Bacteroidota > Pedobacter)
Genes are placed on KEGG's reference pathway by orthology. The organism may not use every step.

[Reaction sequence 1]
Step 1: Chorismate => 3-[(1-Carboxyvinyl)oxy]benzoate. Chorismate <=> 3-[(1-Carboxyvinyl)oxy]benzoate + H2O (R10666, EC 4.2.1.151). Catalysed by chorismate dehydratase: QG516_06100.
Step 2: 3-[(1-Carboxyvinyl)oxy]benzoate => 6-Amino-6-deoxyfutalosine. S-Adenosyl-L-methionine + 3-[(1-Carboxyvinyl)oxy]benzoate + H2O <=> 6-Amino-6-deoxyfutalosine + L-Methionine + HCO3- (R10667, EC 2.5.1.120). Catalysed by aminodeoxyfutalosine synthase: mqnE (QG516_06110).
Step 3: 6-Amino-6-deoxyfutalosine => Futalosine. 6-Amino-6-deoxyfutalosine + H2O <=> Futalosine + Ammonia (R10695, EC 3.5.4.40). Catalysed by aminodeoxyfutalosine deaminase: QG516_12975.
Step 4: Futalosine => Dehypoxanthine futalosine. Futalosine + H2O <=> Dehypoxanthine futalosine + Hypoxanthine (R08587, EC 3.2.2.26). Catalysed by futalosine hydrolase: mqnB (QG516_13965).
Step 5: Dehypoxanthine futalosine => Cyclic dehypoxanthine futalosine. Dehypoxanthine futalosine + S-Adenosyl-L-methionine <=> Cyclic dehypoxanthine futalosine + 5'-Deoxyadenosine + L-Methionine (R08588, EC 1.21.98.1). Catalysed by cyclic dehypoxanthinyl futalosine synthase: QG516_22445.
Step 6: Cyclic dehypoxanthine futalosine => 1,4-Dihydroxy-6-naphthoate. Cyclic dehypoxanthine futalosine <=> 1,4-Dihydroxy-6-naphthoate + Glycerone (R08589, EC 4.1.99.29). Catalysed by 5,8-dihydroxy-2-naphthoate synthase: QG516_13970.

[Further reactions]
* 1,4-Dihydroxy-2-naphthoyl-CoA => 1,4-Dihydroxy-2-naphthoate. 1,4-Dihydroxy-2-naphthoyl-CoA + H2O <=> 1,4-Dihydroxy-2-naphthoate + CoA (R07262, EC 3.1.2.28). Catalysed by 1,4-dihydroxy-2-naphthoyl-CoA hydrolase: QG516_14530.
* 4-Hydroxybenzoate + all-trans-Polyprenyl diphosphate => 4-Hydroxy-3-polyprenylbenzoate. all-trans-Polyprenyl diphosphate + 4-Hydroxybenzoate <=> 4-Hydroxy-3-polyprenylbenzoate + Diphosphate (R05000, EC 2.5.1.39). Catalysed by 4-hydroxybenzoate polyprenyltransferase: QG516_18585.
* 2-Methoxy-6-all-trans-polyprenyl-1,4-benzoquinol => 5-Methoxy-2-methyl-3-(all-trans-polyprenyl)benzene-1,4-diol. S-Adenosyl-L-methionine + 2-Methoxy-6-all-trans-polyprenyl-1,4-benzoquinol <=> S-Adenosyl-L-homocysteine + 5-Methoxy-2-methyl-3-(all-trans-polyprenyl)benzene-1,4-diol (R09737, EC 2.1.1.201). Catalysed by demethylmenaquinone methyltransferase / 2-methoxy-6-polyprenyl-1,4-benzoquinol methylase: ubiE (QG516_18595).
* Demethylmenaquinol => Menaquinol. Demethylmenaquinol + S-Adenosyl-L-methionine <=> Menaquinol + S-Adenosyl-L-homocysteine (R09736, EC 2.1.1.163). Catalysed by demethylmenaquinone methyltransferase / 2-methoxy-6-polyprenyl-1,4-benzoquinol methylase: ubiE.
* 4-Hydroxy-3-polyprenylbenzoate => 2-Polyprenylphenol. 2-Polyprenylphenol + CO2 <=> 4-Hydroxy-3-polyprenylbenzoate (R04985, EC 4.1.1.98). Catalysed by 4-hydroxy-3-polyprenylbenzoate decarboxylase: QG516_08000; flavin prenyltransferase: QG516_08135.
* Phylloquinone => Phylloquinol. Phylloquinone + NADH + H+ <=> Phylloquinol + NAD+ (R03816, EC 1.6.5.2). Catalysed by NAD(P)H dehydrogenase (quinone): QG516_01325; NAD(P)H dehydrogenase (quinone): QG516_05880.
* Menaquinone => Menaquinol. Menaquinone + H+ + NADH <=> Menaquinol + NAD+ (R02964, EC 1.6.5.2). Catalysed by NAD(P)H dehydrogenase (quinone): QG516_01325; NAD(P)H dehydrogenase (quinone): QG516_05880.
* 3-(4-Hydroxyphenyl)pyruvate => Homogentisate. 3-(4-Hydroxyphenyl)pyruvate + Oxygen <=> Homogentisate + CO2 (R02521, EC 1.13.11.27). Catalysed by 4-hydroxyphenylpyruvate dioxygenase: hppD (QG516_09990).
* 2-Polyprenyl-6-methoxy-1,4-benzoquinone + S-Adenosyl-L-methionine <=> 2-Polyprenyl-3-methyl-6-methoxy-1,4-benzoquinone + S-Adenosyl-L-homocysteine (R08774). Catalysed by demethylmenaquinone methyltransferase / 2-methoxy-6-polyprenyl-1,4-benzoquinol methylase: ubiE.

The pathway described above: Ubiquinone and other terpenoid-quinone biosynthesis - Pedobacter gandavensis
KEGG pathway pgj00130
Class: Metabolism > Metabolism of cofactors and vitamins

[Modules complete in this genome]
* Menaquinone biosynthesis, futalosine pathway (M00930)
